Arginine biosynthesis in Acidiplasma sp.

Genome GCF_031201125.1 (Thermoplasmatota); 10 of 12 orthologous groups present.

- ArgB, N-acetylglutamate kinase (COG0548; EC 2.7.2.8): RE470_RS03375 (WP_048100976.1, 261 aa)
- ArgC, N-acetyl-gamma-glutamylphosphate reductase (COG0002; EC 1.2.1.38): RE470_RS03380 (WP_231563390.1, 348 aa)
- ArgD, Acetylornithine aminotransferase (COG0160; EC 2.6.1.11): RE470_RS01370 (WP_048102296.1, 376 aa), RE470_RS05975 (WP_048102113.1, 450 aa), RE470_RS07620 (WP_048101543.1, 457 aa)
- ArgD, Acetylornithine aminotransferase (COG4992; EC 2.6.1.11;EC 2.6.1.17): RE470_RS03370 (WP_048100975.1, 394 aa)
- ArgE, Acetylornithine deacetylase (COG0624; EC 3.5.1.16): RE470_RS01455 (WP_048102317.1, 421 aa), RE470_RS02855 (WP_231563443.1, 406 aa), RE470_RS03360 (WP_048100973.1, 355 aa), RE470_RS08320 (WP_052656733.1, 367 aa), RE470_RS08735 (WP_048101061.1, 392 aa)
- CarA, Carbamoylphosphate synthase small subunit (COG0505; EC 6.3.5.5): RE470_RS01945 (WP_048102402.1, 351 aa)
- CarB, Carbamoylphosphate synthase large subunit (COG0458; EC 6.3.5.5): RE470_RS01940 (WP_052656878.1, 1053 aa)
- ArgF, Ornithine carbamoyltransferase (COG0078; EC 2.1.3.3): RE470_RS03950 (WP_048100860.1, 301 aa)
- ArgG, Argininosuccinate synthase (COG0137; EC 6.3.4.5): RE470_RS05750 (WP_048102075.1, 397 aa)
- ArgH, Argininosuccinate lyase (COG0165; EC 4.3.2.1): RE470_RS05745 (WP_048102074.1, 437 aa)
Not found in this genome: ArgA (COG1246), ArgJ (COG1364)
